Lipoprotein biosynthesis (N-acyl transfer) in Yersinia pseudotuberculosis IP 32953

Class: Protein modification. Proteins placed by automatic annotation (unreviewed entries).

Member: apolipoprotein N-acyltransferase (EC 2.3.1.269). Genes: cutE (YPTB1109, Q66DD7)
  N-terminal S-1,2-diacyl-sn-glyceryl-L-cysteinyl-[lipoprotein] + a glycerophospholipid = N-acyl-S-1,2-diacyl-sn-glyceryl-L-cysteinyl-[lipoprotein] + a 2-acyl-sn-glycero-3-phospholipid + H(+) [RHEA:48228]
